Organism: Mangrovivirga cuniculi. Proteins placed by automatic annotation (unreviewed entries).

Sub-pathway: 2-amino-4-hydroxy-6-hydroxymethyl-7,8-dihydropteridine diphosphate from 7,8-dihydroneopterin triphosphate
Step 3 of 4: dihydroneopterin aldolase (EC 4.1.2.25). Genes: folB (DCC35_04600, A0A4D7JCK3)
  7,8-dihydroneopterin = 6-hydroxymethyl-7,8-dihydropterin + glycolaldehyde [RHEA:10540]

Sub-pathway: 5,6,7,8-tetrahydrofolate from 7,8-dihydrofolate
Step 1 of 1: dihydrofolate reductase (EC 1.5.1.3). Genes: DCC35_08010 (A0A4D7K5N3)
  (6S)-5,6,7,8-tetrahydrofolate + NADP(+) = 7,8-dihydrofolate + NADPH + H(+) [RHEA:15009]

Not placed at a step:
Other members. Genes: folK (DCC35_07915, A0A4D7JN29)

Pathway: tetrahydrofolate biosynthesis (cofactor biosynthesis) in Mangrovivirga cuniculi.
